L-kynurenine degradation in Taishania pollutisoli

Class: Amino-acid degradation. Proteins placed by automatic annotation (unreviewed entries).

Sub-pathway: L-alanine and anthranilate from L-kynurenine
Step 1 of 1: kynureninase (EC 3.7.1.3). Genes: kynU (H9Y05_10385, A0A8J6TTB2)
  L-kynurenine + H2O = anthranilate + L-alanine + H(+) [RHEA:16813]
  3-hydroxy-L-kynurenine + H2O = 3-hydroxyanthranilate + L-alanine + H(+) [RHEA:25143]
